Pathway: Phenylalanine metabolism - Sediminispirochaeta smaragdinae
KEGG pathway ssm00360
Organism: Sediminispirochaeta smaragdinae (Prokaryotes > Bacteria > Spirochaetota > Sediminispirochaeta)
Projected from a reference pathway through KEGG orthologs, so not all of it need apply to this organism.
Class: Metabolism > Amino acid metabolism

Reactions
* Acetaldehyde <=> Acetyl-CoA. Acetaldehyde + CoA + NAD+ <=> Acetyl-CoA + NADH + H+ (R00228, EC 1.2.1.10). Catalysed by acetaldehyde dehydrogenase: Spirs_4176.
* Phenylpyruvate <=> L-Phenylalanine. L-Phenylalanine + 2-Oxoglutarate <=> Phenylpyruvate + L-Glutamate (R00694, EC 2.6.1.1, 2.6.1.9). Catalysed by aspartate aminotransferase: Spirs_3996; histidinol-phosphate aminotransferase: Spirs_2272; aspartate aminotransferase: Spirs_0233.
* Phenylpyruvate <=> 2-Hydroxy-3-phenylpropenoate (R01378, EC 5.3.2.1). Catalysed by phenylpyruvate tautomerase: Spirs_1314.
